Organism: Deinococcus cellulosilyticus NBRC 106333 = KACC 11606. Proteins placed by automatic annotation (unreviewed entries).

Member: apolipoprotein N-acyltransferase (EC 2.3.1.269). Genes: lnt (DC3_23310, A0A511N2P0), lnt (DC3_39200, A0A511N603)
  N-terminal S-1,2-diacyl-sn-glyceryl-L-cysteinyl-[lipoprotein] + a glycerophospholipid = N-acyl-S-1,2-diacyl-sn-glyceryl-L-cysteinyl-[lipoprotein] + a 2-acyl-sn-glycero-3-phospholipid + H(+) [RHEA:48228]

Pathway: lipoprotein biosynthesis (N-acyl transfer) (protein modification) in Deinococcus cellulosilyticus NBRC 106333 = KACC 11606.
